Protein biosynthesis > organelle machinery > plastidial ribosome biogenesis > large ribosomal subunit proteome > component uL24c
Glycine max, MapMan bin assignment (MapMan store resource 533)

Identifier: 17.6.2.2.22
Parent bin: Protein biosynthesis > organelle machinery > plastidial ribosome biogenesis > large ribosomal subunit proteome

Genes assigned to this bin (2):
- LOC100306643 (uncharacterized LOC100306643)
- LOC100500009 (putative 50S ribosomal protein L24)
